Riboflavin/FAD biosynthesis in Peribacillus butanolivorans PHB-7a

Genome GCF_003410415.1 (Bacilli); 8 of 12 orthologous groups present.

- ribA, GTP cyclohydrolase II (COG0807; EC 3.5.4.25): DTO10_RS09360 (WP_098176242.1, 249 aa), DTO10_RS21960 (WP_056523817.1, 253 aa)
- RibD1, Diaminohydroxyphosphoribosylaminopyrimidine deaminase (COG0117; EC 3.5.4.26): DTO10_RS09355 (WP_116821136.1, 364 aa)
- RibD2, 5-amino-6-(5-phosphoribosylamino)uracil reductase (COG1985; EC 1.1.1.193): DTO10_RS09355 (WP_116821136.1, 364 aa)
- RibB, 3,4-dihydroxy-2-butanone 4-phosphate synthase (COG0108; EC 4.1.99.12): DTO10_RS14530 (WP_056522527.1, 215 aa)
- RibE, 6,7-dimethyl-8-ribityllumazine synthase (COG0054; EC 2.5.1.78): DTO10_RS14535 (WP_057914007.1, 156 aa)
- RibC, Riboflavin synthase (COG0307; EC 2.5.1.9): DTO10_RS14525 (WP_098176936.1, 212 aa)
- RibF1, FAD synthase (COG0196; EC 2.7.7.2): DTO10_RS20830 (WP_116821793.1, 316 aa)
- RibL, FAD synthase (COG0615; EC 2.7.7.2): DTO10_RS10370 (WP_098177187.1, 132 aa)
Not found in this genome: gch3 (COG2429), ArfB (COG1402), RibCA (COG1731), RifK (COG1339)
